EMBL GEMs Lactobacillus senmaizukei DSM 21775 NBRC 103853: Murein Biosynthesis
Organism: Lactobacillus senmaizukei DSM 21775 NBRC 103853
4 reactions and 5 genes.
The model file names no subsystems; reactions are grouped by the subsystem or pathway that their identifiers have in BiGG, VMH, KEGG or MetaCyc, so a group may be only a fragment of its pathway.

1. Murein polymerizing transglycosylase
   2 Undecaprenyl-diphospho-N-acetylmuramoyl-(N-acetylglucosamine)-L-ala-D-glu-meso-2,6-diaminopimeloyl-D-ala-D-ala [cytosol] -> 2 H+ [cytosol] + 2 Undecaprenyl diphosphate [cytosol] + Two linked disacharide pentapeptide murein units (uncrosslinked, middle of chain) [periplasm]
   Genes: WP_061775870.1 or WP_061776503.1

2. Murein D,D-carboxypeptidase (murein5p5p) (periplasm), EC 3.4.16.4
   H2O + Two linked disacharide pentapeptide murein units (uncrosslinked, middle of chain) -> D-Alanine + Two linked disacharide pentapeptide and tetrapeptide murein units (uncrosslinked, middle of chain)  (periplasm)
   Genes: WP_061775746.1 or WP_061776989.1 or WP_061776990.1

3. Murein D,D-carboxypeptidase (murein5p4p) (periplasm), EC 3.4.16.4
   H2O + Two linked disacharide pentapeptide and tetrapeptide murein units (uncrosslinked, middle of chain) -> D-Alanine + Two linked disacharide tetrapeptide murein units (uncrosslinked, middle of chain)  (periplasm)
   Genes: WP_061775746.1 or WP_061776989.1 or WP_061776990.1

4. Murein L,D-carboxypeptidase (murein4p4p) (periplasm), EC 3.4.17.13
   H2O + Two linked disacharide tetrapeptide murein units (uncrosslinked, middle of chain) -> D-Alanine + Two linked disacharide tetrapeptide and tripeptide murein units (uncrosslinked, middle of chain)  (periplasm)